MapMan bin: Nutrient uptake > metal homeostasis > iron > iron storage > non-haem ferritin
Species: Miscanthus sinensis
Database: MapMan bin assignment (PLAZA 5.0)
Identifier: 25.4.2.4.1
Parent bin: Nutrient uptake > metal homeostasis > iron > iron storage

Genes assigned to this bin (7):
Misin14G018700, Misin15G038200, MisinT215000, Misin05G353800, MisinT252300, Misin15G032900, MisinT054800
